# WALNUT_00032240 targets

Organism: Juglans regia
Source: PlantRegMap
Method: promoter scan with the factor's binding motif, no further support

Genes with the motif in their promoter (267):
WALNUT_00000131, WALNUT_00000239, WALNUT_00000268, WALNUT_00000385, WALNUT_00000401, WALNUT_00000708, WALNUT_00000822, WALNUT_00000886, WALNUT_00000889, WALNUT_00000950, WALNUT_00000952, WALNUT_00000956, WALNUT_00000991, WALNUT_00001070, WALNUT_00001466, WALNUT_00001488, WALNUT_00001746, WALNUT_00001813, WALNUT_00002206, WALNUT_00002327, WALNUT_00002440, WALNUT_00002481, WALNUT_00002723, WALNUT_00002883, WALNUT_00003022,
WALNUT_00003048, WALNUT_00003049, WALNUT_00003060, WALNUT_00003108, WALNUT_00003147, WALNUT_00003174, WALNUT_00003229, WALNUT_00003390, WALNUT_00003395, WALNUT_00003581, WALNUT_00003630, WALNUT_00003769, WALNUT_00003817, WALNUT_00003895, WALNUT_00004077, WALNUT_00004111, WALNUT_00004384, WALNUT_00004400, WALNUT_00004411, WALNUT_00004420, WALNUT_00004910, WALNUT_00004938, WALNUT_00005003, WALNUT_00005048, WALNUT_00005051,
WALNUT_00005387, WALNUT_00005474, WALNUT_00005513, WALNUT_00005807, WALNUT_00005850, WALNUT_00005977, WALNUT_00006028, WALNUT_00006090, WALNUT_00006161, WALNUT_00006175, WALNUT_00006204, WALNUT_00006350, WALNUT_00006460, WALNUT_00006734, WALNUT_00006868, WALNUT_00006888, WALNUT_00007314, WALNUT_00007449, WALNUT_00007494, WALNUT_00007529, WALNUT_00007547, WALNUT_00007575, WALNUT_00007612, WALNUT_00007714, WALNUT_00007743,
WALNUT_00007786, WALNUT_00007963, WALNUT_00008063, WALNUT_00008214, WALNUT_00008390, WALNUT_00008398, WALNUT_00008428, WALNUT_00008440, WALNUT_00008752, WALNUT_00008780, WALNUT_00008831, WALNUT_00008889, WALNUT_00008902, WALNUT_00008926, WALNUT_00008990, WALNUT_00009093, WALNUT_00009107, WALNUT_00009274, WALNUT_00009407, WALNUT_00009479, WALNUT_00009644, WALNUT_00009808, WALNUT_00010283, WALNUT_00010455, WALNUT_00010499,
WALNUT_00010512, WALNUT_00010609, WALNUT_00010819, WALNUT_00011068, WALNUT_00011265, WALNUT_00011294, WALNUT_00011416, WALNUT_00011508, WALNUT_00011602, WALNUT_00011623, WALNUT_00011793, WALNUT_00011878, WALNUT_00011955, WALNUT_00011976, WALNUT_00012035, WALNUT_00012074, WALNUT_00012121, WALNUT_00012293, WALNUT_00012380, WALNUT_00012385, WALNUT_00012442, WALNUT_00012471, WALNUT_00012567, WALNUT_00012619, WALNUT_00012800,
WALNUT_00012835, WALNUT_00012895, WALNUT_00012958, WALNUT_00013052, WALNUT_00013172, WALNUT_00013466, WALNUT_00013634, WALNUT_00013655, WALNUT_00013763, WALNUT_00013786, WALNUT_00013886, WALNUT_00013957, WALNUT_00014093, WALNUT_00014525, WALNUT_00014744, WALNUT_00014847, WALNUT_00015094, WALNUT_00015130, WALNUT_00015142, WALNUT_00015447, WALNUT_00015507, WALNUT_00015704, WALNUT_00015705, WALNUT_00015919, WALNUT_00015957,
WALNUT_00016342, WALNUT_00016345, WALNUT_00016530, WALNUT_00016538, WALNUT_00016675, WALNUT_00017129, WALNUT_00017134, WALNUT_00017262, WALNUT_00017498, WALNUT_00017524, WALNUT_00017554, WALNUT_00017609, WALNUT_00017769, WALNUT_00017770, WALNUT_00017777, WALNUT_00017879, WALNUT_00017904, WALNUT_00018145, WALNUT_00018149, WALNUT_00018248, WALNUT_00018383, WALNUT_00018629, WALNUT_00018711, WALNUT_00019026, WALNUT_00019201,
WALNUT_00019240, WALNUT_00019324, WALNUT_00019392, WALNUT_00019511, WALNUT_00019821, WALNUT_00020037, WALNUT_00020038, WALNUT_00020043, WALNUT_00020178, WALNUT_00020254, WALNUT_00020356, WALNUT_00020476, WALNUT_00020848, WALNUT_00020850, WALNUT_00021122, WALNUT_00021131, WALNUT_00021691, WALNUT_00021788, WALNUT_00021855, WALNUT_00021977, WALNUT_00021978, WALNUT_00022028, WALNUT_00022158, WALNUT_00022247, WALNUT_00022366,
WALNUT_00022478, WALNUT_00022744, WALNUT_00022837, WALNUT_00023048, WALNUT_00023145, WALNUT_00023269, WALNUT_00023640, WALNUT_00023653, WALNUT_00023768, WALNUT_00023827, WALNUT_00023841, WALNUT_00024072, WALNUT_00024423, WALNUT_00024703, WALNUT_00024714, WALNUT_00024718, WALNUT_00025060, WALNUT_00025287, WALNUT_00025749, WALNUT_00025935, WALNUT_00026009, WALNUT_00026161, WALNUT_00026325, WALNUT_00026361, WALNUT_00026594,
WALNUT_00026617, WALNUT_00026646, WALNUT_00026909, WALNUT_00026941, WALNUT_00027029, WALNUT_00027125, WALNUT_00027144, WALNUT_00027211, WALNUT_00027279, WALNUT_00027280, WALNUT_00027285, WALNUT_00027339, WALNUT_00027591, WALNUT_00027750, WALNUT_00027837, WALNUT_00027843, WALNUT_00027925, WALNUT_00028153, WALNUT_00028271, WALNUT_00028298, WALNUT_00028575, WALNUT_00028595, WALNUT_00029052, WALNUT_00029130, WALNUT_00029269,
WALNUT_00029689, WALNUT_00029769, WALNUT_00029993, WALNUT_00030187, WALNUT_00030572, WALNUT_00030640, WALNUT_00030691, WALNUT_00030812, WALNUT_00031037, WALNUT_00031191, WALNUT_00031272, WALNUT_00031317, WALNUT_00031554, WALNUT_00031817, WALNUT_00032024, WALNUT_00032240, WALNUT_00032276
